# Riboflavin metabolism - Ectopseudomonas composti ODT-54
KEGG pathway ecop00740
Organism: Ectopseudomonas composti ODT-54
Genes are placed on KEGG's reference pathway by orthology. The organism may not use every step.
Only part of this genome's gene assignments is listed here.
Class: Metabolism > Metabolism of cofactors and vitamins

Reactions:
  GTP => 2,5-Diamino-6-(5-phospho-D-ribosylamino)pyrimidin-4(3H)-one. GTP + 4 H2O <=> Formate + 2,5-Diamino-6-(5-phospho-D-ribosylamino)pyrimidin-4(3H)-one + 2 Orthophosphate (R00425, EC 3.5.4.25). Catalysed by GTP cyclohydrolase II: ribA (L0Y47_22075); 3,4-dihydroxy 2-butanone 4-phosphate synthase / GTP cyclohydrolase II: ribB (L0Y47_22110).
  D-Ribulose 5-phosphate => L-3,4-Dihydroxybutan-2-one 4-phosphate. D-Ribulose 5-phosphate <=> L-3,4-Dihydroxybutan-2-one 4-phosphate + Formate (R07281, EC 4.1.99.12). Catalysed by 3,4-dihydroxy 2-butanone 4-phosphate synthase / GTP cyclohydrolase II: ribB.
  Dimethylallyl phosphate + Reduced FMN => Prenylated FMNH2. Dimethylallyl phosphate + Reduced FMN <=> Prenylated FMNH2 + Orthophosphate (R11225, EC 2.5.1.129). Catalysed by flavin prenyltransferase: ubiX (L0Y47_21300).
